A KEGG organism pathway
Organism: Candidatus Blochmannia ocreatus (nom. nud.) (Prokaryotes > Bacteria > Enterobacteria > Blochmanniella)
Genes are placed on KEGG's reference pathway by orthology. The organism may not use every step.

[Reactions]
L-Tyrosine => L-Tyrosyl-tRNA(Tyr). ATP + L-Tyrosine + tRNA(Tyr) <=> AMP + Diphosphate + L-Tyrosyl-tRNA(Tyr) (R02918, EC 6.1.1.1). Catalysed by tyrosyl-tRNA synthetase: tyrS (M9405_01780).
L-Alanine => L-Alanyl-tRNA. ATP + L-Alanine + tRNA(Ala) <=> AMP + Diphosphate + L-Alanyl-tRNA (R03038, EC 6.1.1.7). Catalysed by alanyl-tRNA synthetase: alaS (M9405_00755).
L-Arginine => L-Arginyl-tRNA(Arg). ATP + L-Arginine + tRNA(Arg) <=> AMP + Diphosphate + L-Arginyl-tRNA(Arg) (R03646, EC 6.1.1.19). Catalysed by arginyl-tRNA synthetase: argS (M9405_02195).
L-Asparagine => L-Asparaginyl-tRNA(Asn). ATP + L-Asparagine + tRNA(Asn) <=> AMP + Diphosphate + L-Asparaginyl-tRNA(Asn) (R03648, EC 6.1.1.22). Catalysed by asparaginyl-tRNA synthetase: asnS (M9405_02025).
L-Cysteine => L-Cysteinyl-tRNA(Cys). ATP + L-Cysteine + tRNA(Cys) <=> AMP + Diphosphate + L-Cysteinyl-tRNA(Cys) (R03650, EC 6.1.1.16). Catalysed by cysteinyl-tRNA synthetase: cysS (M9405_01420).
L-Glutamine => Glutaminyl-tRNA. ATP + L-Glutamine + tRNA(Gln) <=> AMP + Diphosphate + Glutaminyl-tRNA (R03652, EC 6.1.1.18). Catalysed by glutaminyl-tRNA synthetase: glnS (M9405_01520).
Glycine => Glycyl-tRNA(Gly). ATP + Glycine + tRNA(Gly) <=> AMP + Diphosphate + Glycyl-tRNA(Gly) (R03654, EC 6.1.1.14). Catalysed by glycyl-tRNA synthetase alpha chain: glyQ (M9405_03210); glycyl-tRNA synthetase beta chain: glyS (M9405_03215).
L-Histidine => L-Histidyl-tRNA(His). ATP + L-Histidine + tRNA(His) <=> AMP + Diphosphate + L-Histidyl-tRNA(His) (R03655, EC 6.1.1.21). Catalysed by histidyl-tRNA synthetase: hisS (M9405_02585).
L-Isoleucine => L-Isoleucyl-tRNA(Ile). ATP + L-Isoleucine + tRNA(Ile) <=> AMP + Diphosphate + L-Isoleucyl-tRNA(Ile) (R03656, EC 6.1.1.5). Catalysed by isoleucyl-tRNA synthetase: ileS (M9405_00490).
L-Leucine => L-Leucyl-tRNA. ATP + L-Leucine + tRNA(Leu) <=> AMP + Diphosphate + L-Leucyl-tRNA (R03657, EC 6.1.1.4). Catalysed by leucyl-tRNA synthetase: leuS (M9405_01465).
L-Lysine => L-Lysyl-tRNA. ATP + L-Lysine + tRNA(Lys) <=> AMP + Diphosphate + L-Lysyl-tRNA (R03658, EC 6.1.1.6). Catalysed by lysyl-tRNA synthetase, class II: lysS (M9405_01215).
L-Methionyl-tRNA + 10-Formyltetrahydrofolate <=> Tetrahydrofolate + N-Formylmethionyl-tRNA (R03940, EC 2.1.2.9). Catalysed by methionyl-tRNA formyltransferase: fmt (M9405_01010).
L-Phenylalanine => L-Phenylalanyl-tRNA(Phe). ATP + L-Phenylalanine + tRNA(Phe) <=> AMP + Diphosphate + L-Phenylalanyl-tRNA(Phe) (R03660, EC 6.1.1.20). Catalysed by phenylalanyl-tRNA synthetase alpha chain: pheS (M9405_01700); phenylalanyl-tRNA synthetase beta chain: pheT (M9405_01705).
L-Proline => L-Prolyl-tRNA(Pro). ATP + L-Proline + tRNA(Pro) <=> AMP + Diphosphate + L-Prolyl-tRNA(Pro) (R03661, EC 6.1.1.15). Catalysed by prolyl-tRNA synthetase: M9405_01345.
L-Serine => L-Seryl-tRNA(Ser). ATP + L-Serine + tRNA(Ser) <=> AMP + Diphosphate + L-Seryl-tRNA(Ser) (R03662, EC 6.1.1.11). Catalysed by seryl-tRNA synthetase: serS (M9405_01845).
L-Threonine => L-Threonyl-tRNA(Thr). ATP + L-Threonine + tRNA(Thr) <=> AMP + Diphosphate + L-Threonyl-tRNA(Thr) (R03663, EC 6.1.1.3). Catalysed by threonyl-tRNA synthetase: thrS (M9405_01680).
L-Tryptophan => L-Tryptophanyl-tRNA(Trp). ATP + L-Tryptophan + tRNA(Trp) <=> AMP + Diphosphate + L-Tryptophanyl-tRNA(Trp) (R03664, EC 6.1.1.2). Catalysed by tryptophanyl-tRNA synthetase: trpS (M9405_02780).
L-Valine => L-Valyl-tRNA(Val). ATP + L-Valine + tRNA(Val) <=> AMP + Diphosphate + L-Valyl-tRNA(Val) (R03665, EC 6.1.1.9). Catalysed by valyl-tRNA synthetase: M9405_00055.
L-Aspartate => L-Aspartyl-tRNA(Asp). tRNA(Asp) + L-Aspartate + ATP <=> L-Aspartyl-tRNA(Asp) + Diphosphate + AMP (R05577, EC 6.1.1.12). Catalysed by aspartyl-tRNA synthetase: aspS (M9405_02190).
L-Glutamate => L-Glutamyl-tRNA(Glu). tRNA(Glu) + L-Glutamate + ATP <=> L-Glutamyl-tRNA(Glu) + Diphosphate + AMP (R05578, EC 6.1.1.17). Catalysed by glutamyl-tRNA synthetase: gltX (M9405_02455).
L-Serine => L-Seryl-tRNA(Sec). ATP + L-Serine + tRNA(Sec) <=> AMP + Diphosphate + L-Seryl-tRNA(Sec) (R08218, EC 6.1.1.11). Catalysed by seryl-tRNA synthetase: serS.

[Other genes on the map]
M9405_02915: tRNA-Ala [K14218]
M9405_02450: tRNA-Ala [K14218]
M9405_02860: tRNA-Arg [K14219]
M9405_00770: tRNA-Arg [K14219]
M9405_02435: tRNA-Arg [K14219]
M9405_01430: tRNA-Arg [K14219]
M9405_02220: tRNA-Asn [K14220]
M9405_02910: tRNA-Asp [K14221]
M9405_01495: tRNA-Gln [K14223]
M9405_02700: tRNA-Glu [K14224]
M9405_00275: tRNA-Gly [K14225]
M9405_00855: tRNA-Gly [K14225]
M9405_02855: tRNA-His [K14226]
M9405_03115: tRNA-Ile [K14227]
M9405_01995: tRNA-Leu [K14228]
M9405_00405: tRNA-Leu [K14228]
M9405_00085: tRNA-Leu [K14228]
M9405_02005: tRNA-Lys [K14229]
M9405_02465: tRNA-Lys [K14229]
M9405_00170: tRNA-Ile [K14230]
M9405_00410: tRNA-Met [K14230]
M9405_01505: tRNA-Met [K14230]
M9405_00235: tRNA-Phe [K14231]
M9405_02845: tRNA-Pro [K14232]
M9405_03225: tRNA-Pro [K14232]
M9405_02295: tRNA-Pro [K14232]
M9405_00765: tRNA-Ser [K14233]
M9405_02210: tRNA-Ser [K14233]
M9405_02215: tRNA-Ser [K14233]
M9405_00860: tRNA-Thr [K14234]
M9405_01055: tRNA-Thr [K14234]
M9405_00845: tRNA-Thr [K14234]
M9405_02905: tRNA-Trp [K14235]
M9405_00850: tRNA-Tyr [K14236]
M9405_01750: tRNA-Val [K14237]
M9405_02460: tRNA-Val [K14237]

The pathway described above: Aminoacyl-tRNA biosynthesis - Candidatus Blochmannia ocreatus (nom. nud.)
KEGG pathway bocr00970
Class: Genetic Information Processing > Translation
